A KEGG organism pathway
Organism: Cetorhinus maximus (basking shark)
The steps and any description are KEGG's general ones. This genome's genes are matched to them by orthology.
Only part of this genome's gene assignments is listed here.

Reactions
  14-Demethyllanosterol => 4alpha-Methylzymosterol-4-carboxylate. 14-Demethyllanosterol + 6 Ferrocytochrome b5 + 3 Oxygen + 6 H+ <=> 4alpha-Methylzymosterol-4-carboxylate + 6 Ferricytochrome b5 + 4 H2O (R07509, EC 1.14.18.9). Catalysed by methylsterol monooxygenase: msmo1 (144680787), LOC144685873 (144685873).
  4alpha-Methylzymosterol => 4alpha-Carboxy-5alpha-cholesta-8,24-dien-3beta-ol. 4alpha-Methylzymosterol + 6 Ferrocytochrome b5 + 3 Oxygen + 6 H+ <=> 4alpha-Carboxy-5alpha-cholesta-8,24-dien-3beta-ol + 6 Ferricytochrome b5 + 4 H2O (R12403, EC 1.14.18.9). Catalysed by methylsterol monooxygenase: msmo1, LOC144685873.

This pathway is Steroid biosynthesis - Cetorhinus maximus (basking shark).
KEGG pathway cmam00100
Class: Metabolism > Lipid metabolism
